Heme O biosynthesis in Ignatzschineria ureiclastica

Class: Porphyrin-containing compound metabolism. Proteins placed by automatic annotation (unreviewed entries).

Sub-pathway: heme O from protoheme
Step 1 of 1: heme o synthase (EC 2.5.1.141). Genes: cyoE (DC083_05100, A0A2U2AFH9)
  heme b + (2E,6E)-farnesyl diphosphate + H2O = Fe(II)-heme o + diphosphate [RHEA:28070]
